Insect hormone biosynthesis - Hyla sarda (Sardinian treefrog)
KEGG pathway hsq00981
Organism: Hyla sarda (Sardinian treefrog) (Eukaryotes > Animals > Amphibians > Anura)
The steps and any description are KEGG's general ones. This genome's genes are matched to them by orthology.
Only part of this genome's gene assignments is listed here.
Class: Metabolism > Metabolism of terpenoids and polyketides

Reactions
2-trans,6-trans-Farnesal => Farnesoic acid. 2-trans,6-trans-Farnesal + NAD+ + H2O <=> Farnesoic acid + NADH + H+ (R08146, EC 1.2.1.3). Catalysed by aldehyde dehydrogenase (NAD+): ALDH2 (130285022), ALDH16A1 (130294498).
